Organism: Vibrio sinensis. Proteins placed by automatic annotation (unreviewed entries).

Sub-pathway: L-histidine from 5-phospho-alpha-D-ribose 1-diphosphate
Step 1 of 9: ATP phosphoribosyltransferase (EC 2.4.2.17). Genes: hisG (DZ860_13705, A0A3A6QHP0)
  1-(5-phospho-beta-D-ribosyl)-ATP + diphosphate = 5-phospho-alpha-D-ribose 1-diphosphate + ATP [RHEA:18473]
Step 3 of 9: phosphoribosyl-AMP cyclohydrolase (EC 3.5.4.19); phosphoribosyl-ATP diphosphatase (EC 3.6.1.31). Genes: hisI (DZ860_13670, A0A3A6QJI3)
  1-(5-phospho-beta-D-ribosyl)-5'-AMP + H2O = 1-(5-phospho-beta-D-ribosyl)-5-[(5-phospho-beta-D-ribosylamino)methylideneamino]imidazole-4-carboxamide [RHEA:20049]
  1-(5-phospho-beta-D-ribosyl)-ATP + H2O = 1-(5-phospho-beta-D-ribosyl)-5'-AMP + diphosphate + H(+) [RHEA:22828]
Step 4 of 9: 1-(5-phosphoribosyl)-5-[(5-phosphoribosylamino)methylideneamino]imidazole-4-carboxamide isomerase (EC 5.3.1.16). Genes: hisA (DZ860_13680, A0A3A6QPH3)
  1-(5-phospho-beta-D-ribosyl)-5-[(5-phospho-beta-D-ribosylamino)methylideneamino]imidazole-4-carboxamide = 5-[(5-phospho-1-deoxy-D-ribulos-1-ylimino)methylamino]-1-(5-phospho-beta-D-ribosyl)imidazole-4-carboxamide [RHEA:15469]
Step 5 of 9: imidazole glycerol-phosphate synthase (EC 4.3.2.10). Genes: hisF (DZ860_13675, A0A3A6QD43)
  5-[(5-phospho-1-deoxy-D-ribulos-1-ylimino)methylamino]-1-(5-phospho-beta-D-ribosyl)imidazole-4-carboxamide + L-glutamine = D-erythro-1-(imidazol-4-yl)glycerol 3-phosphate + 5-amino-1-(5-phospho-beta-D-ribosyl)imidazole-4-carboxamide + L-glutamate + H(+) [RHEA:24793]
Step 5 of 9: imidazole glycerol-phosphate synthase (EC 4.3.2.10); glutaminase (EC 3.5.1.2). Genes: hisH (DZ860_13685, A0A3A6QNU7)
  5-[(5-phospho-1-deoxy-D-ribulos-1-ylimino)methylamino]-1-(5-phospho-beta-D-ribosyl)imidazole-4-carboxamide + L-glutamine = D-erythro-1-(imidazol-4-yl)glycerol 3-phosphate + 5-amino-1-(5-phospho-beta-D-ribosyl)imidazole-4-carboxamide + L-glutamate + H(+) [RHEA:24793]
  L-glutamine + H2O = L-glutamate + NH4(+) [RHEA:15889]
Step 6 of 9: imidazoleglycerol-phosphate dehydratase (EC 4.2.1.19); histidinol-phosphatase (EC 3.1.3.15). Genes: hisB (DZ860_13690, A0A3A6QE32)
  D-erythro-1-(imidazol-4-yl)glycerol 3-phosphate = 3-(imidazol-4-yl)-2-oxopropyl phosphate + H2O [RHEA:11040]
  L-histidinol phosphate + H2O = L-histidinol + phosphate [RHEA:14465]
Step 7 of 9: histidinol-phosphate transaminase (EC 2.6.1.9). Genes: hisC (DZ860_13695, A0A3A6QJF1)
  L-histidinol phosphate + 2-oxoglutarate = 3-(imidazol-4-yl)-2-oxopropyl phosphate + L-glutamate [RHEA:23744]
Step 9 of 9: histidinol dehydrogenase (EC 1.1.1.23). Genes: hisD (DZ860_13700, A0A3A6QNQ7)
  L-histidinol + 2 NAD(+) + H2O = L-histidine + 2 NADH + 3 H(+) [RHEA:20641]

Pathway: L-histidine biosynthesis (amino-acid biosynthesis) in Vibrio sinensis.
